# Protein homeostasis > proteolysis > serine-type peptidase activities > mitochondrion Clp-type protease complex

Organism: Utricularia gibba
Source: MapMan bin assignment (PLAZA 5.0)

Protein homeostasis > proteolysis > serine-type peptidase activities > mitochondrion Clp-type protease complex > proteolytic component ClpP2 (1):
- unitig_52.g17499

Protein homeostasis > proteolysis > serine-type peptidase activities > mitochondrion Clp-type protease complex > chaperone component ClpX (2):
unitig_0.g2004, unitig_37.g11985

Identifier: 19.4.2.8
Parent bin: Protein homeostasis > proteolysis > serine-type peptidase activities
Child terms with annotated genes: Protein homeostasis > proteolysis > serine-type peptidase activities > mitochondrion Clp-type protease complex > proteolytic component ClpP2 (1); Protein homeostasis > proteolysis > serine-type peptidase activities > mitochondrion Clp-type protease complex > chaperone component ClpX (2)
